Pyridoxine 5'-phosphate biosynthesis in Methylomonas koyamae

Class: Cofactor biosynthesis. Proteins placed by automatic annotation (unreviewed entries).

Sub-pathway: pyridoxine 5'-phosphate from D-erythrose 4-phosphate
Step 3 of 5: phosphoserine transaminase (EC 2.6.1.52). Genes: serC (A1355_03455, A0A177NRT5)
  O-phospho-L-serine + 2-oxoglutarate = 3-phosphooxypyruvate + L-glutamate [RHEA:14329]
  4-(phosphooxy)-L-threonine + 2-oxoglutarate = (R)-3-hydroxy-2-oxo-4-phosphooxybutanoate + L-glutamate [RHEA:16573]
Step 4 of 5: 4-hydroxythreonine-4-phosphate dehydrogenase (EC 1.1.1.262). Genes: pdxA (A1355_12965, A0A177N8X8)
  4-(phosphooxy)-L-threonine + NAD(+) = 3-amino-2-oxopropyl phosphate + CO2 + NADH [RHEA:32275]
Step 5 of 5: pyridoxine 5'-phosphate synthase (EC 2.6.99.2). Genes: pdxJ (A1355_15045, A0A177N3B6)
  3-amino-2-oxopropyl phosphate + 1-deoxy-D-xylulose 5-phosphate = pyridoxine 5'-phosphate + phosphate + 2 H2O + H(+) [RHEA:15265]
